Organism: Pseudomonas protegens CHA0. Proteins placed by automatic annotation (unreviewed entries).

Member: phosphogluconate dehydratase (EC 4.2.1.12). Genes: edd (PFLCHA0_c46970, A0A2C9ESF6)
  6-phospho-D-gluconate = 2-dehydro-3-deoxy-6-phospho-D-gluconate + H2O [RHEA:17277]

Pathway: Entner-Doudoroff pathway (carbohydrate metabolism) in Pseudomonas protegens CHA0.
